A KEGG organism pathway
Organism: Sphingobacteriaceae bacterium GW460-11-11-14-LB5 (Prokaryotes > Bacteria > Bacteroidota > unclassified Sphingobacteriaceae)
Derived from the reference map by orthology, which does not show that the pathway is active here.

## Genes
  CA265_17730: hypothetical protein [K02557]
  CA265_06160: hypothetical protein [K02557]
  CA265_04285: RNA polymerase subunit sigma [K03086]
  CA265_11010: RNA polymerase sigma-54 factor [K03092]

Name of this pathway: Flagellar assembly - Sphingobacteriaceae bacterium GW460-11-11-14-LB5
KEGG pathway sbx02040
Class: Cellular Processes > Cell motility
